Steroid hormone biosynthesis - Antrostomus carolinensis (chuck-will's-widow)
KEGG pathway acar00140
Organism: Antrostomus carolinensis (chuck-will's-widow) (Eukaryotes > Animals > Birds > other Neoaves)
Genes are placed on KEGG's reference pathway by orthology. The organism may not use every step.
Only part of this genome's gene assignments is listed here.
Class: Metabolism > Lipid metabolism

[Steroid hormone biosynthesis, cholesterol => pregnenolone => progesterone (module M00107, complete in this genome)]
(1) Cholesterol => 20alpha-Hydroxycholesterol. Cholesterol + Oxygen + 2 H+ + 2 Reduced adrenal ferredoxin <=> 20alpha-Hydroxycholesterol + H2O + 2 Oxidized adrenal ferredoxin (R01454, EC 1.14.15.6). Catalysed by cholesterol monooxygenase (side-chain-cleaving): CYP11A1 (104527743).
(2) 20alpha-Hydroxycholesterol => 20alpha,22beta-Dihydroxycholesterol. 20alpha-Hydroxycholesterol + Oxygen + 2 Reduced adrenal ferredoxin + 2 H+ <=> 20alpha,22beta-Dihydroxycholesterol + H2O + 2 Oxidized adrenal ferredoxin (R04854, EC 1.14.15.6). Catalysed by cholesterol monooxygenase (side-chain-cleaving): CYP11A1.
(3) From the substrate of step 1: Cholesterol => 22(R)-Hydroxycholesterol. Cholesterol + Oxygen + 2 Reduced adrenal ferredoxin + 2 H+ <=> 22(R)-Hydroxycholesterol + H2O + 2 Oxidized adrenal ferredoxin (R02723, EC 1.14.15.6). Catalysed by cholesterol monooxygenase (side-chain-cleaving): CYP11A1.
(4) 22(R)-Hydroxycholesterol => 20alpha,22beta-Dihydroxycholesterol. 22(R)-Hydroxycholesterol + Oxygen + 2 Reduced adrenal ferredoxin + 2 H+ <=> 20alpha,22beta-Dihydroxycholesterol + H2O + 2 Oxidized adrenal ferredoxin (R04855, EC 1.14.15.6). Catalysed by cholesterol monooxygenase (side-chain-cleaving): CYP11A1.
(5) 20alpha,22beta-Dihydroxycholesterol => Pregnenolone. 20alpha,22beta-Dihydroxycholesterol + Oxygen + 2 Reduced adrenal ferredoxin + 2 H+ <=> 4-Methylpentanal + Pregnenolone + 2 H2O + 2 Oxidized adrenal ferredoxin (R03933, EC 1.14.15.6). Catalysed by cholesterol monooxygenase (side-chain-cleaving): CYP11A1.
(6) Pregnenolone <=> Progesterone. Pregnenolone + NAD+ <=> Progesterone + NADH + H+ (R02216, EC 1.1.1.145, 5.3.3.1). Catalysed by 3beta-hydroxy-Delta5-steroid dehydrogenase / steroid Delta-isomerase: 104520429.

[C19/C18-Steroid hormone biosynthesis, pregnenolone => androstenedione => estrone (module M00110, complete in this genome)]
(1) Pregnenolone => 17alpha-Hydroxypregnenolone. Pregnenolone + [Reduced NADPH---hemoprotein reductase] + Oxygen <=> 17alpha-Hydroxypregnenolone + [Oxidized NADPH---hemoprotein reductase] + H2O (R03783, EC 1.14.14.19). Catalysed by steroid 17alpha-monooxygenase / 17alpha-hydroxyprogesterone deacetylase: CYP17A1 (104518499).
(2) 17alpha-Hydroxypregnenolone => Dehydroepiandrosterone. 17alpha-Hydroxypregnenolone + [Reduced NADPH---hemoprotein reductase] + Oxygen <=> Dehydroepiandrosterone + Acetate + [Oxidized NADPH---hemoprotein reductase] + H2O (R08517, EC 1.14.14.32). Catalysed by steroid 17alpha-monooxygenase / 17alpha-hydroxyprogesterone deacetylase: CYP17A1.
(3) Dehydroepiandrosterone => Androstenedione. Dehydroepiandrosterone + NAD+ <=> Androstenedione + NADH + H+ (R01837, EC 1.1.1.145, 5.3.3.1). Catalysed by 3beta-hydroxy-Delta5-steroid dehydrogenase / steroid Delta-isomerase: 104520429.
(4) Androstenedione => 19-Hydroxyandrost-4-ene-3,17-dione. Androstenedione + [Reduced NADPH---hemoprotein reductase] + Oxygen <=> 19-Hydroxyandrost-4-ene-3,17-dione + [Oxidized NADPH---hemoprotein reductase] + H2O (R01840, EC 1.14.14.14). Catalysed by aromatase: CYP19A1 (104519269).
(5) 19-Hydroxyandrost-4-ene-3,17-dione => 19-Oxoandrost-4-ene-3,17-dione. 19-Hydroxyandrost-4-ene-3,17-dione + [Reduced NADPH---hemoprotein reductase] + Oxygen <=> 19-Oxoandrost-4-ene-3,17-dione + [Oxidized NADPH---hemoprotein reductase] + 2 H2O (R04759, EC 1.14.14.14). Catalysed by aromatase: CYP19A1.
(6) 19-Oxoandrost-4-ene-3,17-dione => Estrone. 19-Oxoandrost-4-ene-3,17-dione + Oxygen + [Reduced NADPH---hemoprotein reductase] <=> Estrone + Formate + [Oxidized NADPH---hemoprotein reductase] + H2O (R02351, EC 1.14.14.14). Catalysed by aromatase: CYP19A1.

[C19-Steroid hormone biosynthesis, pregnenolone => testosterone => dihydrotestosterone (module M00976, complete in this genome)]
(1) Pregnenolone => 17alpha-Hydroxypregnenolone. Reaction R03783 (CYP17A1), as in step 1 of module M00110.
(2) 17alpha-Hydroxypregnenolone => Dehydroepiandrosterone. Reaction R08517 (CYP17A1), as in step 2 of module M00110.
(3) Dehydroepiandrosterone => Androstenedione. Reaction R01837 (104520429), as in step 3 of module M00110.
(4) Androstenedione <=> Testosterone. Testosterone + NAD+ <=> Androstenedione + NADH + H+ (R01836, EC 1.1.1.239). Catalysed by 17beta-estradiol 17-dehydrogenase / 3alpha(17beta)-hydroxysteroid dehydrogenase (NAD+): HSD17B2 (104529221).
(5) Testosterone => Dihydrotestosterone. Dihydrotestosterone + NADP+ <=> Testosterone + NADPH + H+ (R02497, EC 1.3.1.22). Catalysed by 3-oxo-5-alpha-steroid 4-dehydrogenase 2: SRD5A2 (104529062); 3-oxo-5-alpha-steroid 4-dehydrogenase 3 / polyprenol reductase: SRD5A3 (104517798).

[C21-Steroid hormone biosynthesis, progesterone => cortisol/cortisone (module M00109, partly present)]
(1) Progesterone => 17alpha-Hydroxyprogesterone. Progesterone + [Reduced NADPH---hemoprotein reductase] + Oxygen <=> 17alpha-Hydroxyprogesterone + [Oxidized NADPH---hemoprotein reductase] + H2O (R02211, EC 1.14.14.19). Catalysed by steroid 17alpha-monooxygenase / 17alpha-hydroxyprogesterone deacetylase: CYP17A1.
(2) 17alpha-Hydroxyprogesterone => 11-Deoxycortisol. Reaction R03326.
(3) 11-Deoxycortisol => Cortisol. Reaction R02843.
(4) Cortisol => Cortisone. Cortisol + NADP+ <=> Cortisone + NADPH + H+ (R02836, EC 1.1.1.146). Catalysed by corticosteroid 11-beta-dehydrogenase isozyme 1: 104517466, 104532741.

[Further reactions]
- 17alpha-Hydroxypregnenolone <=> 17alpha-Hydroxyprogesterone. 17alpha-Hydroxypregnenolone + NAD+ <=> 17alpha-Hydroxyprogesterone + NADH + H+ (R03327, EC 1.1.1.145, 5.3.3.1). Catalysed by 3beta-hydroxy-Delta5-steroid dehydrogenase / steroid Delta-isomerase: 104520429.
- 5alpha-Pregnane-3alpha,17alpha-diol-20-one => Androsterone. 5alpha-Pregnane-3alpha,17alpha-diol-20-one + [Reduced NADPH---hemoprotein reductase] + Oxygen <=> Androsterone + Acetate + [Oxidized NADPH---hemoprotein reductase] + H2O (R13218, EC 1.14.14.32). Catalysed by steroid 17alpha-monooxygenase / 17alpha-hydroxyprogesterone deacetylase: CYP17A1.
- Androsterone => Androstan-3alpha,17beta-diol. Androstan-3alpha,17beta-diol + NAD+ <=> Androsterone + NADH + H+ (R13039, EC 1.1.1.-). Catalysed by hydroxysteroid 17beta dehydrogenase 11: HSD17B11 (104528252).
- Androstan-3alpha,17beta-diol <=> Dihydrotestosterone. Androstan-3alpha,17beta-diol + NAD+ <=> Dihydrotestosterone + NADH + H+ (R04330, EC 1.1.1.-). Catalysed by retinol dehydrogenase / 3alpha-hydroxysteroid dehydrogenase: DHRS9 (104524985).
- 21-Hydroxypregnenolone => 11-Deoxycorticosterone. 21-Hydroxypregnenolone + NAD+ <=> 11-Deoxycorticosterone + NADH + H+ (R04163, EC 1.1.1.145, 5.3.3.1). Catalysed by 3beta-hydroxy-Delta5-steroid dehydrogenase / steroid Delta-isomerase: 104520429.
- 11-Deoxycorticosterone => 5alpha-Dihydrodeoxycorticosterone. 11-Deoxycorticosterone + NADPH + H+ <=> 5alpha-Dihydrodeoxycorticosterone + NADP+ (R08954, EC 1.3.1.22). Catalysed by 3-oxo-5-alpha-steroid 4-dehydrogenase 2: SRD5A2; 3-oxo-5-alpha-steroid 4-dehydrogenase 3 / polyprenol reductase: SRD5A3.
- Pregnenolone => 3beta-Hydroxypregn-5-en-20-one sulfate. Pregnenolone + Sulfate <=> 3beta-Hydroxypregn-5-en-20-one sulfate + H2O (R08942, EC 3.1.6.2). Catalysed by steryl-sulfatase: 104524946.
- Pregnenolone => 7alpha-Hydroxypregnenolone. Pregnenolone + NADPH + H+ + Oxygen <=> 7alpha-Hydroxypregnenolone + NADP+ + H2O (R08943, EC 1.14.14.29). Catalysed by 25/26-hydroxycholesterol 7alpha-hydroxylase: CYP7B1 (104522382).
- Pregnenolone => 3beta-Hydroxypregn-5-en-20-one sulfate. Pregnenolone + 3'-Phosphoadenylyl sulfate <=> 3beta-Hydroxypregn-5-en-20-one sulfate + Adenosine 3',5'-bisphosphate (R08978, EC 2.8.2.2). Catalysed by alcohol sulfotransferase: SULT2B1 (104526599).
- 17alpha,21-Dihydroxypregnenolone => 11-Deoxycortisol. 11-Deoxycortisol + H+ + NADH <=> 17alpha,21-Dihydroxypregnenolone + NAD+ (R04849, EC 1.1.1.145, 5.3.3.1). Catalysed by 3beta-hydroxy-Delta5-steroid dehydrogenase / steroid Delta-isomerase: 104520429.
- 11beta,17alpha,21-Trihydroxypregnenolone => Cortisol. Cortisol + H+ + NADH <=> 11beta,17alpha,21-Trihydroxypregnenolone + NAD+ (R02840, EC 1.1.1.145, 5.3.3.1). Catalysed by 3beta-hydroxy-Delta5-steroid dehydrogenase / steroid Delta-isomerase: 104520429.
- Cortisol => Dihydrocortisol. Dihydrocortisol + NADP+ <=> Cortisol + NADPH + H+ (R02841, EC 1.3.1.3). Catalysed by 3-oxo-5-beta-steroid 4-dehydrogenase: AKR1D1 (104529203).
- 11beta-Hydroxyandrost-4-ene-3,17-dione => Adrenosterone. 11beta-Hydroxyandrost-4-ene-3,17-dione + NADP+ <=> Adrenosterone + NADPH + H+ (R04758, EC 1.1.1.146). Catalysed by corticosteroid 11-beta-dehydrogenase isozyme 1: 104517466, 104532741.
- 11beta-Hydroxyandrost-4-ene-3,17-dione => 11beta,17beta-Dihydroxy-4-androsten-3-one. 11beta,17beta-Dihydroxy-4-androsten-3-one + NAD+ <=> 11beta-Hydroxyandrost-4-ene-3,17-dione + NADH + H+ (R08945, EC 1.1.1.62). Catalysed by 17beta-estradiol 17-dehydrogenase / very-long-chain 3-oxoacyl-CoA reductase: 104519527; 17beta-estradiol 17-dehydrogenase / 3alpha(17beta)-hydroxysteroid dehydrogenase (NAD+): HSD17B2; 17beta-estradiol 17-dehydrogenase / 3beta-hydroxysteroid 3-dehydrogenase: HSD17B7 (104518582).
- 11beta-Hydroxyandrost-4-ene-3,17-dione => 11beta,17beta-Dihydroxy-4-androsten-3-one. 11beta,17beta-Dihydroxy-4-androsten-3-one + NADP+ <=> 11beta-Hydroxyandrost-4-ene-3,17-dione + NADPH + H+ (R08980, EC 1.1.1.62). Catalysed by 17beta-estradiol 17-dehydrogenase / very-long-chain 3-oxoacyl-CoA reductase: 104519527; 17beta-estradiol 17-dehydrogenase / 3alpha(17beta)-hydroxysteroid dehydrogenase (NAD+): HSD17B2; 17beta-estradiol 17-dehydrogenase / 3beta-hydroxysteroid 3-dehydrogenase: HSD17B7.
- 21-Deoxycortisol => 11beta-Hydroxyandrost-4-ene-3,17-dione. 21-Deoxycortisol + [Reduced NADPH---hemoprotein reductase] + Oxygen <=> 11beta-Hydroxyandrost-4-ene-3,17-dione + Acetate + [Oxidized NADPH---hemoprotein reductase] + H2O (R13460, EC 1.14.14.32). Catalysed by steroid 17alpha-monooxygenase / 17alpha-hydroxyprogesterone deacetylase: CYP17A1.
- 17alpha-Hydroxyprogesterone => Androstenedione. 17alpha-Hydroxyprogesterone + [Reduced NADPH---hemoprotein reductase] + Oxygen <=> Androstenedione + Acetate + [Oxidized NADPH---hemoprotein reductase] + H2O (R08518, EC 1.14.14.32). Catalysed by steroid 17alpha-monooxygenase / 17alpha-hydroxyprogesterone deacetylase: CYP17A1.
- Androstenedione => 5beta-Androstane-3,17-dione. 5beta-Androstane-3,17-dione + NADP+ <=> H+ + NADPH + Androstenedione (R01835, EC 1.3.1.3). Catalysed by 3-oxo-5-beta-steroid 4-dehydrogenase: AKR1D1.
- Etiocholanolone => Etiocholan-3alpha-ol-17-one 3-glucuronide. Etiocholanolone + UDP-glucuronate <=> Etiocholan-3alpha-ol-17-one 3-glucuronide + UDP (R04352, EC 2.4.1.17). Catalysed by glucuronosyltransferase: 104520268, 104520317, 104521567, 104527943, 114818829.
- Androstenedione => 5alpha-Androstane-3,17-dione. 5alpha-Androstane-3,17-dione + NADP+ <=> Androstenedione + NADPH + H+ (R10242, EC 1.3.1.22). Catalysed by 3-oxo-5-alpha-steroid 4-dehydrogenase 2: SRD5A2; 3-oxo-5-alpha-steroid 4-dehydrogenase 3 / polyprenol reductase: SRD5A3.
- 5alpha-Androstane-3,17-dione => Androsterone. Androsterone + NAD+ <=> 5alpha-Androstane-3,17-dione + NADH + H+ (R02476, EC 1.1.1.-). Catalysed by retinol dehydrogenase / 3alpha-hydroxysteroid dehydrogenase: DHRS9.
- Androsterone => Androsterone glucuronide. Androsterone + UDP-glucuronate <=> Androsterone glucuronide + UDP (R02478, EC 2.4.1.17). Catalysed by glucuronosyltransferase: 104520268, 104520317, 104521567, 104527943, 114818829.
- Cholesterol => Cholesterol sulfate. Cholesterol + Sulfate <=> Cholesterol sulfate + H2O (R08941, EC 3.1.6.2). Catalysed by steryl-sulfatase: 104524946.
- Cholesterol => Cholesterol sulfate. Cholesterol + 3'-Phosphoadenylyl sulfate <=> Cholesterol sulfate + Adenosine 3',5'-bisphosphate (R08977, EC 2.8.2.2). Catalysed by alcohol sulfotransferase: SULT2B1.
- 20alpha-Hydroxycholesterol => 17alpha,20alpha-Dihydroxycholesterol. 20alpha-Hydroxycholesterol + [Reduced NADPH---hemoprotein reductase] + Oxygen <=> 17alpha,20alpha-Dihydroxycholesterol + [Oxidized NADPH---hemoprotein reductase] + H2O (R04853, EC 1.14.14.19). Catalysed by steroid 17alpha-monooxygenase / 17alpha-hydroxyprogesterone deacetylase: CYP17A1.
- 17alpha,20alpha-Dihydroxycholesterol => 4-Methylpentanal + 17alpha-Hydroxypregnenolone. 17alpha,20alpha-Dihydroxycholesterol + 2 Oxygen + 4 H+ + 4 Reduced adrenal ferredoxin <=> 17alpha-Hydroxypregnenolone + 4-Methylpentanal + 3 H2O + 4 Oxidized adrenal ferredoxin (R04676, EC 1.14.15.6). Catalysed by cholesterol monooxygenase (side-chain-cleaving): CYP11A1.
- Progesterone => 5alpha-Pregnane-3,20-dione. 5alpha-Pregnane-3,20-dione + NADP+ <=> Progesterone + NADPH + H+ (R02208, EC 1.3.1.22). Catalysed by 3-oxo-5-alpha-steroid 4-dehydrogenase 2: SRD5A2; 3-oxo-5-alpha-steroid 4-dehydrogenase 3 / polyprenol reductase: SRD5A3.
- Allopregnanolone => 5alpha-Pregnane-3alpha,17alpha-diol-20-one. Allopregnanolone + [Reduced NADPH---hemoprotein reductase] + Oxygen <=> 5alpha-Pregnane-3alpha,17alpha-diol-20-one + [Oxidized NADPH---hemoprotein reductase] + H2O (R13213, EC 1.14.14.19). Catalysed by steroid 17alpha-monooxygenase / 17alpha-hydroxyprogesterone deacetylase: CYP17A1.
- 5alpha-Pregnane-3,20-dione => 5alpha-Pregnan-17alpha-ol-3,20-dione. 5alpha-Pregnane-3,20-dione + [Reduced NADPH---hemoprotein reductase] + Oxygen <=> 5alpha-Pregnan-17alpha-ol-3,20-dione + [Oxidized NADPH---hemoprotein reductase] + H2O (R13212, EC 1.14.14.19). Catalysed by steroid 17alpha-monooxygenase / 17alpha-hydroxyprogesterone deacetylase: CYP17A1.
- Progesterone <=> 5beta-Pregnane-3,20-dione. 5beta-Pregnane-3,20-dione + Acceptor <=> Progesterone + Reduced acceptor (R02215, EC 1.3.99.6). Catalysed by 3-oxo-5-beta-steroid 4-dehydrogenase: AKR1D1.
- Corticosterone => 11-Dehydrocorticosterone. Corticosterone + NADP+ <=> 11-Dehydrocorticosterone + NADPH + H+ (R03848, EC 1.1.1.146). Catalysed by corticosteroid 11-beta-dehydrogenase isozyme 1: 104517466, 104532741.
- 11beta-Hydroxyprogesterone => 21-Deoxycortisol. 21-Deoxycortisol + [Oxidized NADPH---hemoprotein reductase] + H2O <=> 11beta-Hydroxyprogesterone + [Reduced NADPH---hemoprotein reductase] + Oxygen (R04852, EC 1.14.14.19). Catalysed by steroid 17alpha-monooxygenase / 17alpha-hydroxyprogesterone deacetylase: CYP17A1.
- Progesterone => 5beta-Pregnane-3,20-dione. Progesterone + NADPH + H+ <=> 5beta-Pregnane-3,20-dione + NADP+ (R02219, EC 1.3.1.3). Catalysed by 3-oxo-5-beta-steroid 4-dehydrogenase: AKR1D1.
- Dehydroepiandrosterone => Dehydroepiandrosterone sulfate. 3'-Phosphoadenylyl sulfate + Dehydroepiandrosterone <=> Adenosine 3',5'-bisphosphate + Dehydroepiandrosterone sulfate (R03405, EC 2.8.2.2). Catalysed by alcohol sulfotransferase: SULT2B1.
- Dehydroepiandrosterone sulfate => Dehydroepiandrosterone. Dehydroepiandrosterone sulfate + H2O <=> Dehydroepiandrosterone + Sulfate (R03404, EC 3.1.6.2). Catalysed by steryl-sulfatase: 104524946.
- Androstenediol => Testosterone. Testosterone + H+ + NADH <=> Androstenediol + NAD+ (R02499, EC 1.1.1.145, 5.3.3.1). Catalysed by 3beta-hydroxy-Delta5-steroid dehydrogenase / steroid Delta-isomerase: 104520429.
- Testosterone => 5beta-Dihydrotestosterone. 5beta-Dihydrotestosterone + NADP+ <=> Testosterone + NADPH + H+ (R02498, EC 1.3.1.3). Catalysed by 3-oxo-5-beta-steroid 4-dehydrogenase: AKR1D1.
- Testosterone => 19-Hydroxytestosterone. Testosterone + [Reduced NADPH---hemoprotein reductase] + Oxygen <=> 19-Hydroxytestosterone + [Oxidized NADPH---hemoprotein reductase] + H2O (R02501, EC 1.14.14.14). Catalysed by aromatase: CYP19A1.
- 19-Hydroxytestosterone => 19-Oxotestosterone. 19-Hydroxytestosterone + [Reduced NADPH---hemoprotein reductase] + Oxygen <=> 19-Oxotestosterone + [Oxidized NADPH---hemoprotein reductase] + 2 H2O (R04761, EC 1.14.14.14). Catalysed by aromatase: CYP19A1.
- 19-Oxotestosterone => Estradiol-17beta. 19-Oxotestosterone + Oxygen + [Reduced NADPH---hemoprotein reductase] <=> Estradiol-17beta + Formate + [Oxidized NADPH---hemoprotein reductase] + H2O (R03087, EC 1.14.14.14). Catalysed by aromatase: CYP19A1.
- Estradiol-17beta <=> Estrone. Estradiol-17beta + NAD+ <=> Estrone + NADH + H+ (R02352, EC 1.1.1.62). Catalysed by 17beta-estradiol 17-dehydrogenase / very-long-chain 3-oxoacyl-CoA reductase: 104519527; 17beta-estradiol 17-dehydrogenase / 3alpha(17beta)-hydroxysteroid dehydrogenase (NAD+): HSD17B2; 17beta-estradiol 17-dehydrogenase / 3beta-hydroxysteroid 3-dehydrogenase: HSD17B7.
- 2-Hydroxyestrone => 2-Methoxyestrone. 2-Hydroxyestrone + S-Adenosyl-L-methionine <=> 2-Methoxyestrone + S-Adenosyl-L-homocysteine (R04762, EC 2.1.1.6). Catalysed by catechol O-methyltransferase: COMT (104521610).
- 2-Methoxyestrone => 2-Methoxyestrone 3-glucuronide. 2-Methoxyestrone + UDP-glucuronate <=> 2-Methoxyestrone 3-glucuronide + UDP (R04353, EC 2.4.1.17). Catalysed by glucuronosyltransferase: 104520268, 104520317, 104521567, 104527943, 114818829.
- Estrone => 16alpha-Hydroxyestrone. Estrone + H+ + Oxygen + NADPH <=> 16alpha-Hydroxyestrone + NADP+ + H2O (R02356, EC 1.14.14.1). Catalysed by cytochrome P450 family 3 subfamily A: 104523907.
- Estrone => Estrone glucuronide. Estrone + UDP-glucuronate <=> Estrone glucuronide + UDP (R02358, EC 2.4.1.17). Catalysed by glucuronosyltransferase: 104520268, 104520317, 104521567, 104527943, 114818829.
- Estradiol-17beta <=> Estrone. Estradiol-17beta + NADP+ <=> Estrone + NADPH + H+ (R02353, EC 1.1.1.62). Catalysed by 17beta-estradiol 17-dehydrogenase / very-long-chain 3-oxoacyl-CoA reductase: 104519527; 17beta-estradiol 17-dehydrogenase / 3alpha(17beta)-hydroxysteroid dehydrogenase (NAD+): HSD17B2; 17beta-estradiol 17-dehydrogenase / 3beta-hydroxysteroid 3-dehydrogenase: HSD17B7.
- 2-Hydroxyestradiol => 2-Methoxy-17beta-estradiol. 2-Hydroxyestradiol + S-Adenosyl-L-methionine <=> 2-Methoxy-17beta-estradiol + S-Adenosyl-L-homocysteine (R04764, EC 2.1.1.6). Catalysed by catechol O-methyltransferase: COMT.
- 2-Methoxy-17beta-estradiol => 2-Methoxy-estradiol-17beta 3-glucuronide. 2-Methoxy-17beta-estradiol + UDP-glucuronate <=> 2-Methoxy-estradiol-17beta 3-glucuronide + UDP (R04354, EC 2.4.1.17). Catalysed by glucuronosyltransferase: 104520268, 104520317, 104521567, 104527943, 114818829.
- Estriol <=> 16alpha-Hydroxyestrone. Estriol + NAD+ <=> 16alpha-Hydroxyestrone + NADH + H+ (R04681, EC 1.1.1.62). Catalysed by 17beta-estradiol 17-dehydrogenase / very-long-chain 3-oxoacyl-CoA reductase: 104519527; 17beta-estradiol 17-dehydrogenase / 3alpha(17beta)-hydroxysteroid dehydrogenase (NAD+): HSD17B2; 17beta-estradiol 17-dehydrogenase / 3beta-hydroxysteroid 3-dehydrogenase: HSD17B7.
- Estriol <=> 16alpha-Hydroxyestrone. Estriol + NADP+ <=> 16alpha-Hydroxyestrone + NADPH + H+ (R04682, EC 1.1.1.62). Catalysed by 17beta-estradiol 17-dehydrogenase / very-long-chain 3-oxoacyl-CoA reductase: 104519527; 17beta-estradiol 17-dehydrogenase / 3alpha(17beta)-hydroxysteroid dehydrogenase (NAD+): HSD17B2; 17beta-estradiol 17-dehydrogenase / 3beta-hydroxysteroid 3-dehydrogenase: HSD17B7.
- Estriol => 16-Glucuronide-estriol. UDP-glucuronate + Estriol <=> UDP + 16-Glucuronide-estriol (R04683, EC 2.4.1.17). Catalysed by glucuronosyltransferase: 104520268, 104520317, 104521567, 104527943, 114818829.
- Estradiol-17beta => Estradiol-17beta 3-glucuronide. Estradiol-17beta + UDP-glucuronate <=> Estradiol-17beta 3-glucuronide + UDP (R03091, EC 2.4.1.17). Catalysed by glucuronosyltransferase: 104520268, 104520317, 104521567, 104527943, 114818829.
- Testosterone => Testosterone glucuronide. Testosterone + UDP-glucuronate <=> Testosterone glucuronide + UDP (R02502, EC 2.4.1.17). Catalysed by glucuronosyltransferase: 104520268, 104520317, 104521567, 104527943, 114818829.
- Dehydroepiandrosterone <=> 16alpha-Hydroxydehydroepiandrosterone. Dehydroepiandrosterone + H+ + Oxygen + NADPH <=> 16alpha-Hydroxydehydroepiandrosterone + NADP+ + H2O (R03408, EC 1.14.14.1). Catalysed by cytochrome P450 family 2 subfamily C: 104529274; cytochrome P450 family 3 subfamily A: 104523907.
- 16alpha-Hydroxydehydroepiandrosterone => 16alpha-Hydroxyandrost-4-ene-3,17-dione. 16alpha-Hydroxyandrost-4-ene-3,17-dione + H+ + NADH <=> 16alpha-Hydroxydehydroepiandrosterone + NAD+ (R04678, EC 1.1.1.145, 5.3.3.1). Catalysed by 3beta-hydroxy-Delta5-steroid dehydrogenase / steroid Delta-isomerase: 104520429.
- Dehydroepiandrosterone => 7alpha-Hydroxydehydroepiandrosterone. Dehydroepiandrosterone + Oxygen + [Reduced NADPH---hemoprotein reductase] <=> 7alpha-Hydroxydehydroepiandrosterone + [Oxidized NADPH---hemoprotein reductase] + H2O (R08961, EC 1.14.14.23). Catalysed by cholesterol 7alpha-monooxygenase: CYP7A1 (104524897).
- Aldosterone => 11beta,21-Dihydroxy-3,20-oxo-5beta-pregnan-18-al. 11beta,21-Dihydroxy-3,20-oxo-5beta-pregnan-18-al + NADP+ <=> Aldosterone + NADPH + H+ (R03713, EC 1.3.1.3). Catalysed by 3-oxo-5-beta-steroid 4-dehydrogenase: AKR1D1.
- Cortisone => 17alpha,21-Dihydroxy-5beta-pregnane-3,11,20-trione. 17alpha,21-Dihydroxy-5beta-pregnane-3,11,20-trione + NADP+ <=> Cortisone + NADPH + H+ (R02893, EC 1.3.1.3). Catalysed by 3-oxo-5-beta-steroid 4-dehydrogenase: AKR1D1.
- Tetrahydrocorticosterone => 3alpha,21-Dihydroxy-5beta-pregnane-11,20-dione. Tetrahydrocorticosterone + NADP+ <=> 3alpha,21-Dihydroxy-5beta-pregnane-11,20-dione + NADPH + H+ (R04840, EC 1.1.1.146). Catalysed by corticosteroid 11-beta-dehydrogenase isozyme 1: 104517466, 104532741.

[Other genes on the map]
- DHRS11 (104525116): 17beta-estradiol 17-dehydrogenase / 3beta-hydroxysteroid 3-dehydrogenase [K22970; EC 1.1.1.62, 1.1.1.270]

[Modules complete in this genome]
- Steroid hormone biosynthesis, cholesterol => pregnenolone => progesterone (M00107)
- C19/C18-Steroid hormone biosynthesis, pregnenolone => androstenedione => estrone (M00110)
- C19-Steroid hormone biosynthesis, pregnenolone => testosterone => dihydrotestosterone (M00976)
